Spermidine biosynthesis in Thermoanaerobacterium xylanolyticum LX-11

Class: Amine and polyamine biosynthesis. Proteins placed by automatic annotation (unreviewed entries).

Sub-pathway: spermidine from putrescine
Step 1 of 1: spermidine synthase (EC 2.5.1.16). Genes: speE (Thexy_1226, F6BLL2)
  S-adenosyl 3-(methylsulfanyl)propylamine + putrescine = S-methyl-5'-thioadenosine + spermidine + H(+) [RHEA:12721]
